One subsystem of EMBL GEMs Helcococcus kunzii ATCC 51366, a genome-scale metabolic model of Helcococcus kunzii ATCC 51366: 5 reactions and 5 genes.
The model file names no subsystems; reactions are grouped by the subsystem or pathway that their identifiers have in BiGG, VMH, KEGG or MetaCyc, so a group may be only a fragment of its pathway.

- 3-Phospho-D-glycerate + NAD+ → 3-Phosphohydroxypyruvate + H+ + NADH in the cytosol. Phosphoglycerate dehydrogenase (EC 1.1.1.95), encoded by HMPREF9709_RS03485 [WP_005397968_1].
- 3-Phosphohydroxypyruvate + L-Glutamate → 2-Oxoglutarate + O-Phospho-L-serine in the cytosol. Phosphoserine transaminase (EC 2.6.1.52), no gene assigned.
- H2O + O-Phospho-L-serine → Phosphate + L-Serine in the cytosol. Phosphoserine phosphatase (L-serine) (EC 3.1.3.3), encoded by HMPREF9709_RS01250 [WP_005397161_1].
- L-Serine + 5,6,7,8-Tetrahydrofolate ⇌ Glycine + H2O + 5,10-Methylenetetrahydrofolate in the cytosol. Glycine hydroxymethyltransferase, reversible (EC 2.1.2.1), encoded by HMPREF9709_RS04065 [WP_005398163_1].
- L-Serine → Ammonium + Pyruvate in the cytosol. L-serine deaminase (EC 4.3.1.19), encoded by sdaAA [WP_005398649_1] and sdaAB [WP_005398650_1].

Subsystem: Glycine and Serine Metabolism